Oncostatin M signaling
Rattus norvegicus pathway, WikiPathways WP2374
This pathway was inferred from Homo sapiens pathway WP2374.gpml (WP2374_r137995) with a 94.0% conversion rate.
Classified as: lung carcinoma; luminal epithelial cell of mammary gland; cortical cell of adrenal gland; osteosarcoma; osteoblast; oncostatin M signaling pathway; mammary gland epithelial cell; aortic smooth muscle cell; astrocyte

Oncostatin M (OSM) is a member of the multifunctional cytokine interleukin 6 (IL6) - type cytokine family. It is mainly produced in activated T lymphocytes, macrophages, monocytes, neutrophils, and microglial cells. OSM signaling is initiated by the interaction of the cytokine to either: the type I LIFR-gp130 receptor complex, or to the type II OSMR-gp130 receptor (O’Hara et al). The major downstream signaling pathways that are activated in OSM signaling are JAK/STAT, Ras/Raf/MAPK and PI3K pathways (Halfter, Halfter, Stross, Brantley). As the receptors lack intrinsic tyrosine kinase activity, associated JAKs (JAK1, JAK2, JAK3 and TYK2) phosphorylate OSM receptor complex and STATs (STAT1, STAT3, STAT5A, STAT5B, STAT6) (O’Hara, Fritz, Migita, Hintzen). Phosphorylated STATs form homodimeric complexes (STAT1, STAT3, STAT5B) or heterodimeric complex (STAT1-STAT3) and translocate to the nucleus. Once inside nucleus STAT proteins bind to regulatory elements in the promoter of OSM-responsive genes and regulate the gene expression (O’Hara, Halfter, Halfter, Hintzen). Alternatively, OSM induced phosphorylation of PTPN11, GRB2, SHC1, Ras/Raf molecules can bring about the activation of ERK1/2 signaling module (O’Hara). Oncostatin M -through ERK1/2 signaling module induces the phosphorylation of CEBPB, both CEBPB and EGR1 stimulates the transcription of genes involved in lipid metabolism (Zhang). Although OSM also causes induced phosphorylation in MAPK family members (MAPK8/9/14) the functional importance of this is at present not well understood (O’Hara, Li). OSM mediated signaling cascade is negatively regulated by JAK1 inhibition by SOCS3 and STAT3 inhibition by PIAS3 (Stross, Brantley, Chung). OSM also induces the activation of caspase family members (CASP3, CASP7, CASP9) through the JAK2 module and regulates apoptosis (Auernhammer, Tiffen, Chipoy). In osteosarcoma cells, OSM mediates apoptosis through a less understood STAT5B signaling module (Chipoy).

Interactions (the order is not curated; it follows the arrows of the diagram):
1. Osmr {Y861} -> Shc1 {P}
2. Osmr {Y861} -> Ptk2b {P} (dashed line)
3. Osmr {Y861} -> Stat5b {Y699} (dashed line)
4. Ptk2b {P} -> Pxn
5. Pxn -> Cytoskeleton reorganization (dashed line)
6. Il6st {Y759} -> Ptpn11 {Y580, Y542} (dashed line)
7. vesicle is linked to Ligand
8. Jak3 {Y980} -> Stat3 {S727, Y705} (dashed line)
9. Jak3 {Y980} -> Pik3r1 (dashed line)
10. Jak3 {Y980} -> Stat4 {Y701} (dashed line)
11. Stat3 {S727, Y705} -> (Prkch {P}, Prkce {P}, Prkcb {P}, Prkca {P}, Prkcd {P}) (dashed line)
12. Stat3 {S727, Y705} -> Stat3 {Y705}
13. Stat3 {Y705} -> Stat3 [nucleus] (dashed line)
14. Pik3r1 -> Akt1 {T308, S473} (dashed line)
15. Pik3r1 -> (Prkch {P}, Prkce {P}, Prkcb {P}, Prkca {P}, Prkcd {P}) (dashed line)
16. Akt1 {T308, S473} -> Stat3 {Y705} (dashed line)
17. Akt1 {T308, S473} -> RPS6 {S236, S235} (dashed line)
18. Akt1 {T308, S473} -> Rela (dashed line)
19. Rela -> Rela {P} [nucleus] (dashed line)
20. Rela {P} [nucleus] -> Ccn1 RNA [nucleus]
21. Stat4 {Y701} -> Stat4 {Y701}
22. Stat4 {Y701} -> Stat3 {Y705}
23. Stat4 {Y701} -> Stat4 [nucleus] (dashed line)
24. Tyk2 {Y1054, Y1055} -> Il6st {Y782}
25. Tyk2 {Y1054, Y1055} -> Raf1 {S338} (dashed line)
26. Il6st {Y782} is linked to Il6st {Y782}
27. Il6st {Y782} -> Jak2 {Y1007}
28. Il6st {Y782} -> Src {Y419} + Jak1 {Y1022, Y1023}
29. Jak2 {Y1007} -> Il6st {Y782}
30. Jak2 {Y1007} -> Grb2
31. Jak2 {Y1007} -> Shc1 {P}
32. Jak2 {Y1007} -> Stat3 {S727, Y705} (dashed line)
33. Jak2 {Y1007} -> Casp3 (dashed line)
34. Grb2 -> Shc1 {P}
35. Grb2 -> Sos1
36. Sos1 -> AABR07039356.1 (Hrasl1) {GTP} (dashed line)
37. AABR07039356.1 (Hrasl1) {GTP} -> Raf1 {S338}
38. Raf1 {S338} -> Map2k1 {S218} (dashed line)
39. Src {Y419} -> Stat3 {S727, Y705}
40. Socs3 -| Jak1 {Y1022, Y1023}
41. Jak1 {Y1022, Y1023} -> Il6st {Y782}
42. Jak1 {Y1022, Y1023} -> Irs1 {P} (dashed line)
43. Jak1 {Y1022, Y1023} -> Stat3 {S727, Y705} (dashed line)
44. Jak1 {Y1022, Y1023} -> Raf1 {S338} (dashed line)
45. Jak1 {Y1022, Y1023} -> Stat5b {Y699} (dashed line)
46. Jak1 {Y1022, Y1023} -> Mapk14 {Y180, Y182} (dashed line)
47. Jak1 {Y1022, Y1023} -> Mapk8 {T183, Y185} (dashed line)
48. Irs1 {P} -> Pik3r1
49. Stat5b -> Stat5b [nucleus] (dashed line)
50. Casp7 -> Apoptosis in (dashed line)
51. Map2k2 {S222, S226} -> Mapk1 {Y185, Y187} (dashed line)
52. NFKBIA {Ub, P} -> Rela
53. MAPK3 {Y204, Y202} -> Mapk1 {Y185, Y187} [nucleus] (dashed line)
54. Mapk1 {Y185, Y187} [nucleus] drives transcription or translation of Vegfa [nucleus] (dashed line)
55. Mapk1 {Y185, Y187} [nucleus] drives transcription or translation of Egr1 RNA [nucleus] (dashed line)
56. Egr1 RNA [nucleus] -> Increase in proliferation [nucleus] (dashed line)
57. Nfkb1 -> Nfkb1 [nucleus] (dashed line)
58. Nfkb1 [nucleus] drives transcription or translation of (Mmp13 RNA, Mmp3 RNA, Timp3 RNA)
59. (Mmp13 RNA, Mmp3 RNA, Timp3 RNA) -> Cartilage degradation [nucleus] (dashed line)
60. Pias3 [nucleus] -| Stat3 [nucleus]
61. Stat5b {Y699} [nucleus] -> Sensitization of osteosarcoma cells to apoptosis [nucleus] (dashed line)
62. Stat3 {Y705} [nucleus] -> Cdkn1b [nucleus] (dashed line)
63. Stat3 {Y705} [nucleus] -> Rela {P} [nucleus] (dashed line)
64. Stat3 {Y705} [nucleus] drives transcription or translation of Vegfa [nucleus]
65. Stat4 {Y701} [nucleus] drives transcription or translation of CCL2 RNA [nucleus] (this step -> (Mmp13 RNA, Mmp3 RNA, Timp3 RNA) (transcription/translation))
66. Stat3 {Y705} [nucleus] -> Fos [nucleus]
67. Fos [nucleus] drives transcription or translation of CCL2 RNA [nucleus]
68. Fos [nucleus] drives transcription or translation of (Mmp13 RNA, Mmp3 RNA, Timp3 RNA)
69. Cdk2 [nucleus] -> Growth inhibition in MCF-7 cells [nucleus] (dashed line)
70. MAPK3 {Y204, Y202} [nucleus] -> Cebpb {P} [nucleus] (dashed line)
71. Cebpb {P} [nucleus] -> Egr1 [nucleus]
72. Egr1 [nucleus] drives transcription or translation of Ldlr RNA [nucleus]
73. Ldlr RNA [nucleus] -> Regulation of blood cholesterol [nucleus] (dashed line)
74. Creb1 {S133} [nucleus] drives transcription or translation of Ccn1 RNA [nucleus]
75. Jund [nucleus] drives transcription or translation of Serpine1 RNA [nucleus]
76. Hif1a [nucleus] -> Plaque angiogenesis and destabilization in coronary artery and aortic smooth muscle cells [nucleus] (dashed line)
77. Mmp1 RNA [nucleus] -> Regulation of osteoblast differentiation and activity [nucleus] (dashed line)
78. Tp53 RNA [nucleus] -> Increase in proliferation [nucleus] (dashed line)
79. Dissociation is linked to Dissociation

Also drawn, without a connecting line: Casp7; KRAS {GTP}; Prkcd {P}; Prkca {P}; Rictor; Prkcb {P}; Mtor; Prkce {P}; Prkch {P}; JUNB {P} [nucleus]; Mmp3 RNA [nucleus]; Mmp13 RNA [nucleus]; Timp3 RNA [nucleus]

Genes and proteins (65): Jund, Kras, Mapk9, Mapk8, Map2k1, Lifr, Jak2, Prkch, Prkce, Prkcb, Prkca, Il6st, Map2k2, Stat3, Stat4, Hif1a, Jak1, Vegfa, Mapk14, Jak3, Tyk2, Rela, MAPK3, Socs3, Osmr, Ptpn11, Mapk1, Pias3, Stat5b, Casp3, Osm, Sos1, Grb2, Shc1, Irs1, Src, Raf1, Hrasl1, Pik3r1, Akt1, Fos, Pxn, Ptk2b, Cdk2, Cdkn1b, Cebpb, Rps6, Junb, Prkcd, Mtor, Mmp13, Tp53, Rictor, Creb1, Ccn1, Egr1, Ldlr, Ccl2, Mmp1, Mmp3, Nfkb1, Nfkbia, Serpine1, Timp3, Casp7

Diagram labels: Legend; mRNA; Protein; Enzyme complex; Activation; Transport; Induced catalysis; Induced activation; Adrenocortical Y-1 cells Mammary epithelial cells; Nucleus; MEK dependent; In human osteoblasts and U2OS cells; In astrocytes, adipose tissues, VSMCs, and in lung carcinoma
References:
- Halfter H et al. (2000) Activation of the Jak-Stat- and MAPK-pathways by oncostatin M is not sufficient to cause growth inhibition of human glioma cells. Brain Res Mol Brain Res. PMID 11038252
- O'Hara KA et al. (2003) Oncostatin M: an interleukin-6-like cytokine relevant to airway remodelling and the pathogenesis of asthma. Clin Exp Allergy. PMID 12911774
- Li WQ et al. (2001) Oncostatin M-induced matrix metalloproteinase and tissue inhibitor of metalloproteinase-3 genes expression in chondrocytes requires Janus kinase/STAT signaling pathway. J Immunol. PMID 11207308
- Chung CD et al. (1997) Specific inhibition of Stat3 signal transduction by PIAS3. Science. PMID 9388184
- Tiffen PG et al. (2008) A dual role for oncostatin M signaling in the differentiation and death of mammary epithelial cells in vivo. Mol Endocrinol. PMID 18927239
- Chipoy C et al. (2007) Sensitization of osteosarcoma cells to apoptosis by oncostatin M depends on STAT5 and p53. Oncogene. PMID 17471233
- Auernhammer CJ et al. (2004) The oncostatin M receptor/gp130 ligand murine oncostatin M induces apoptosis in adrenocortical Y-1 tumor cells. J Endocrinol. PMID 15012602
- Zhang F et al. (2003) Specific interaction of Egr1 and c/EBPbeta leads to the transcriptional activation of the human low density lipoprotein receptor gene. J Biol Chem. PMID 12947119
- Halfter H et al. (1999) Activation of Jak-Stat and MAPK2 pathways by oncostatin M leads to growth inhibition of human glioma cells. Mol Cell Biol Res Commun. PMID 10356359
- Stross C et al. (2006) Oncostatin M receptor-mediated signal transduction is negatively regulated by SOCS3 through a receptor tyrosine-independent mechanism. J Biol Chem. PMID 16459330
- Migita K et al. (2011) CP690,550 inhibits oncostatin M-induced JAK/STAT signaling pathway in rheumatoid synoviocytes. Arthritis Res Ther. PMID 21548952
- Fritz DK et al. (2006) Oncostatin-M up-regulates VCAM-1 and synergizes with IL-4 in eotaxin expression: involvement of STAT6. J Immunol. PMID 16547273
- Brantley EC et al. (2008) Signal transducer and activator of transcription-3: a molecular hub for signaling pathways in gliomas. Mol Cancer Res. PMID 18505913
- Hintzen C et al. (2008) Box 2 region of the oncostatin M receptor determines specificity for recruitment of Janus kinases and STAT5 activation. J Biol Chem. PMID 18430728